IMP biosynthesis via salvage pathway in Halalkalibacter nanhaiisediminis

Class: Purine metabolism. Proteins placed by automatic annotation (unreviewed entries).

Sub-pathway: IMP from hypoxanthine
Step 1 of 1: hypoxanthine phosphoribosyltransferase (EC 2.4.2.8). Genes: IQ10_03474 (A0A562QAL5)
  GMP + diphosphate = guanine + 5-phospho-alpha-D-ribose 1-diphosphate [RHEA:25424]
  IMP + diphosphate = hypoxanthine + 5-phospho-alpha-D-ribose 1-diphosphate [RHEA:17973]
